A KEGG organism pathway
Organism: Allofrancisella inopinata (Prokaryotes > Bacteria > other Gammaproteobacteria > Allofrancisella)
Genes are placed on KEGG's reference pathway by orthology. The organism may not use every step.

Reactions:
  L-Tyrosine <=> 3-(4-Hydroxyphenyl)pyruvate. L-Tyrosine + 2-Oxoglutarate <=> 3-(4-Hydroxyphenyl)pyruvate + L-Glutamate (R00734, EC 2.6.1.1). Catalysed by aspartate aminotransferase: E4K63_04875, E4K63_05470.
  Prephenate => 3-(4-Hydroxyphenyl)pyruvate. Prephenate + NAD+ <=> 3-(4-Hydroxyphenyl)pyruvate + CO2 + NADH + H+ (R01728, EC 1.3.1.12). Catalysed by chorismate mutase / prephenate dehydrogenase: tyrA (E4K63_08040).

The pathway described above: Novobiocin biosynthesis - Allofrancisella inopinata
KEGG pathway aii00401
Class: Metabolism > Biosynthesis of other secondary metabolites
